# LOC105055592 targets

Organism: Elaeis guineensis
Source: PlantRegMap
Method: promoter scan with the factor's binding motif, no further support

Genes with the motif in their promoter (542):
LOC105032073, LOC105032090, LOC105032187, LOC105032218, LOC105032237, LOC105032270, LOC105032366, LOC105032371, LOC105032526, LOC105032703, LOC105032795, LOC105032811, LOC105032830, LOC105032903, LOC105032953, LOC105032966, LOC105032985, LOC105032994, LOC105033110, LOC105033331, LOC105033358, LOC105033375, LOC105033413, LOC105033573, LOC105033758,
LOC105033773, LOC105033797, LOC105033866, LOC105033935, LOC105033943, LOC105033998, LOC105034006, LOC105034133, LOC105034174, LOC105034186, LOC105034288, LOC105034313, LOC105034368, LOC105034442, LOC105034447, LOC105034468, LOC105034479, LOC105034521, LOC105034556, LOC105034578, LOC105034651, LOC105034687, LOC105034700, LOC105034729, LOC105034786,
LOC105034879, LOC105034907, LOC105035054, LOC105035062, LOC105035086, LOC105035116, LOC105035167, LOC105035172, LOC105035191, LOC105035198, LOC105035288, LOC105035295, LOC105035329, LOC105035337, LOC105035346, LOC105035397, LOC105035400, LOC105035624, LOC105035652, LOC105035788, LOC105035797, LOC105035849, LOC105035886, LOC105035922, LOC105036116,
LOC105036157, LOC105036199, LOC105036345, LOC105036409, LOC105036512, LOC105036665, LOC105036850, LOC105036947, LOC105037260, LOC105037308, LOC105037368, LOC105037415, LOC105037440, LOC105037564, LOC105037573, LOC105037574, LOC105037718, LOC105037765, LOC105037767, LOC105037813, LOC105037839, LOC105038113, LOC105038196, LOC105038422, LOC105038513,
LOC105038517, LOC105038531, LOC105038726, LOC105038815, LOC105038856, LOC105038864, LOC105038865, LOC105038870, LOC105039018, LOC105039035, LOC105039112, LOC105039167, LOC105039245, LOC105039255, LOC105039262, LOC105039280, LOC105039302, LOC105039331, LOC105039362, LOC105039376, LOC105039403, LOC105039473, LOC105039491, LOC105039625, LOC105039793,
LOC105039890, LOC105039901, LOC105039947, LOC105040043, LOC105040203, LOC105040226, LOC105040236, LOC105040240, LOC105040289, LOC105040336, LOC105040436, LOC105040465, LOC105040492, LOC105040580, LOC105040607, LOC105040642, LOC105040643, LOC105040728, LOC105040737, LOC105040804, LOC105041001, LOC105041047, LOC105041053, LOC105041139, LOC105041203,
LOC105041269, LOC105041368, LOC105041392, LOC105041452, LOC105041475, LOC105041629, LOC105041803, LOC105041858, LOC105041871, LOC105042111, LOC105042128, LOC105042178, LOC105042200, LOC105042297, LOC105042314, LOC105042365, LOC105042371, LOC105042382, LOC105042385, LOC105042387, LOC105042395, LOC105042451, LOC105042601, LOC105042608, LOC105042610,
LOC105042822, LOC105042950, LOC105043072, LOC105043098, LOC105043126, LOC105043236, LOC105043256, LOC105043419, LOC105043492, LOC105043682, LOC105043888, LOC105043915, LOC105043961, LOC105044033, LOC105044043, LOC105044092, LOC105044094, LOC105044322, LOC105044366, LOC105044559, LOC105044597, LOC105044602, LOC105044658, LOC105044677, LOC105044687,
LOC105044739, LOC105044889, LOC105045004, LOC105045008, LOC105045078, LOC105045136, LOC105045158, LOC105045288, LOC105045359, LOC105045402, LOC105045548, LOC105045631, LOC105045660, LOC105045710, LOC105045801, LOC105045810, LOC105045830, LOC105045936, LOC105046018, LOC105046170, LOC105046488, LOC105046512, LOC105046694, LOC105046737, LOC105046794,
LOC105046864, LOC105046888, LOC105046911, LOC105047232, LOC105047249, LOC105047256, LOC105047293, LOC105047380, LOC105047430, LOC105047440, LOC105047442, LOC105047511, LOC105047516, LOC105047520, LOC105047548, LOC105047551, LOC105047566, LOC105047619, LOC105047623, LOC105047660, LOC105047669, LOC105047727, LOC105047758, LOC105047773, LOC105047793,
LOC105047800, LOC105047804, LOC105047928, LOC105047945, LOC105048006, LOC105048021, LOC105048032, LOC105048043, LOC105048124, LOC105048232, LOC105048263, LOC105048315, LOC105048335, LOC105048374, LOC105048417, LOC105048480, LOC105048486, LOC105048500, LOC105048505, LOC105048528, LOC105048580, LOC105048669, LOC105048744, LOC105048785, LOC105048799,
LOC105048832, LOC105048837, LOC105048867, LOC105048868, LOC105048891, LOC105048907, LOC105048919, LOC105048936, LOC105049157, LOC105049228, LOC105049314, LOC105049329, LOC105049418, LOC105049424, LOC105049493, LOC105049496, LOC105049556, LOC105049621, LOC105049645, LOC105049775, LOC105049811, LOC105050006, LOC105050191, LOC105050194, LOC105050233,
LOC105050258, LOC105050388, LOC105050396, LOC105050398, LOC105050433, LOC105050488, LOC105050489, LOC105050603, LOC105050685, LOC105050730, LOC105050787, LOC105050820, LOC105050841, LOC105050850, LOC105050968, LOC105050987, LOC105051104, LOC105051228, LOC105051235, LOC105051310, LOC105051439, LOC105051459, LOC105051584, LOC105051691, LOC105051696,
LOC105051697, LOC105051854, LOC105051898, LOC105051953, LOC105051961, LOC105052003, LOC105052012, LOC105052049, LOC105052059, LOC105052062, LOC105052094, LOC105052108, LOC105052132, LOC105052226, LOC105052264, LOC105052321, LOC105052365, LOC105052450, LOC105052523, LOC105052552, LOC105052573, LOC105052590, LOC105052612, LOC105052675, LOC105052695,
LOC105052696, LOC105052804, LOC105052853, LOC105052899, LOC105052902, LOC105052943, LOC105052973, LOC105052985, LOC105053068, LOC105053129, LOC105053167, LOC105053197, LOC105053223, LOC105053225, LOC105053301, LOC105053331, LOC105053352, LOC105053353, LOC105053412, LOC105053429, LOC105053477, LOC105053492, LOC105053585, LOC105053766, LOC105053776,
LOC105053795, LOC105053845, LOC105053846, LOC105053852, LOC105053963, LOC105054162, LOC105054173, LOC105054194, LOC105054221, LOC105054297, LOC105054404, LOC105054492, LOC105054567, LOC105054587, LOC105054599, LOC105054610, LOC105054611, LOC105054633, LOC105054651, LOC105054746, LOC105054758, LOC105054838, LOC105054858, LOC105054864, LOC105054903,
LOC105054924, LOC105054928, LOC105054943, LOC105055004, LOC105055006, LOC105055025, LOC105055122, LOC105055151, LOC105055226, LOC105055241, LOC105055350, LOC105055382, LOC105055432, LOC105055552, LOC105055574, LOC105055580, LOC105055594, LOC105055725, LOC105055754, LOC105055811, LOC105055850, LOC105056017, LOC105056034, LOC105056043, LOC105056063,
LOC105056150, LOC105056169, LOC105056173, LOC105056202, LOC105056204, LOC105056297, LOC105056310, LOC105056446, LOC105056476, LOC105056507, LOC105056568, LOC105056618, LOC105056636, LOC105056642, LOC105056660, LOC105056706, LOC105056807, LOC105056974, LOC105056992, LOC105057048, LOC105057096, LOC105057098, LOC105057110, LOC105057227, LOC105057321,
LOC105057332, LOC105057342, LOC105057385, LOC105057503, LOC105057543, LOC105057558, LOC105057592, LOC105057630, LOC105057662, LOC105057687, LOC105057745, LOC105057797, LOC105057832, LOC105057952, LOC105058034, LOC105058041, LOC105058143, LOC105058145, LOC105058160, LOC105058165, LOC105058208, LOC105058229, LOC105058251, LOC105058297, LOC105058322,
LOC105058398, LOC105058486, LOC105058618, LOC105058671, LOC105058676, LOC105058715, LOC105058862, LOC105058864, LOC105058881, LOC105058937, LOC105058977, LOC105059037, LOC105059039, LOC105059079, LOC105059096, LOC105059147, LOC105059152, LOC105059186, LOC105059196, LOC105059251, LOC105059306, LOC105059367, LOC105059370, LOC105059481, LOC105059527,
LOC105059703, LOC105059743, LOC105059828, LOC105059919, LOC105059923, LOC105060015, LOC105060053, LOC105060102, LOC105060110, LOC105060171, LOC105060239, LOC105060240, LOC105060317, LOC105060352, LOC105060381, LOC105060386, LOC105060777, LOC105060788, LOC105060835, LOC105060842, LOC105060887, LOC105060895, LOC105060906, LOC105060945, LOC105060949,
LOC105060997, LOC105061008, LOC105061056, LOC105061199, LOC105061201, LOC105061324, LOC105061451, LOC105061472, LOC105061502, LOC105061503, TRNAA-UGC, TRNAK-CUU, TRNAM-CAU, TRNAQ-UUG, TRNAR-CCU, TRNAR-UCU, TRNAS-GCU

Product: LOB domain-containing protein 16
